# Selenocompound metabolism - Deferribacter desulfuricans
KEGG pathway ddf00450
Organism: Deferribacter desulfuricans (Prokaryotes > Bacteria > Deferribacterota > Deferribacter)
The steps and any description are KEGG's general ones. This genome's genes are matched to them by orthology.
Class: Metabolism > Metabolism of other amino acids

## Reactions
- Hydrogen selenide => Selenophosphoric acid. ATP + Hydrogen selenide + H2O <=> AMP + Selenophosphoric acid + Orthophosphate (R03595, EC 2.7.9.3). Catalysed by selenide, water dikinase: selD (DEFDS_0345).
- L-Seryl-tRNA(Sec) + Selenophosphoric acid => L-Selenocysteinyl-tRNA(Sec). L-Seryl-tRNA(Sec) + Selenophosphoric acid <=> L-Selenocysteinyl-tRNA(Sec) + Orthophosphate (R08219, EC 2.9.1.1). Catalysed by L-seryl-tRNA(Ser) seleniumtransferase: selA (DEFDS_0273).
- L-Selenocystathionine => Selenohomocysteine. L-Selenocystathionine + H2O <=> Selenohomocysteine + Ammonia + Pyruvate (R04941, EC 4.4.1.13). Catalysed by cysteine-S-conjugate beta-lyase: DEFDS_0912.
- Selenohomocysteine => L-Selenomethionine. Selenohomocysteine + 5-Methyltetrahydropteroyltri-L-glutamate <=> L-Selenomethionine + Tetrahydropteroyltri-L-glutamate (R09365, EC 2.1.1.13). Catalysed by 5-methyltetrahydrofolate--homocysteine methyltransferase: metH (DEFDS_1683).
- L-Selenomethionine => Selenomethionyl-tRNA(Met). ATP + L-Selenomethionine + tRNA(Met) <=> AMP + Diphosphate + Selenomethionyl-tRNA(Met) (R04773, EC 6.1.1.10). Catalysed by methionyl-tRNA synthetase: metG (DEFDS_0066).
- Selenite => Hydrogen selenide. Hydrogen selenide + 3 NADP+ + 3 H2O <=> Selenite + 3 NADPH + 5 H+ (R03596, EC 1.8.1.9). Catalysed by thioredoxin reductase (NADPH): trxB (DEFDS_0503).
- Methylselenic acid => Methaneselenol. 2 NADPH + 2 H+ + Methylselenic acid <=> 2 NADP+ + 2 H2O + Methaneselenol (R09372, EC 1.8.1.9). Catalysed by thioredoxin reductase (NADPH): trxB.
